Citric Acid Cycle in Staphylococcus auricularis DSM 20609
Subsystem of EMBL GEMs Staphylococcus auricularis DSM 20609, a genome-scale metabolic model of Staphylococcus auricularis DSM 20609. It holds 10 reactions and 12 genes.
The model file names no subsystems; reactions are grouped by the subsystem or pathway that their identifiers have in BiGG, VMH, KEGG or MetaCyc, so a group may be only a fragment of its pathway.

1. Oxoglutarate dehydrogenase (dihydrolipoamide S-succinyltransferase) (AKGDb), EC 2.3.1.61
   Coenzyme A + S Succinyldihydrolipoamide → Succinyl-CoA + Dihydrolipoamide  (cytosol)
   Genes: sucB [WP_059106805_1]

2. Succinyl-CoA synthetase (ADP-forming) (SUCOAS), EC 6.2.1.5
   ATP + Coenzyme A + Succinate ⇌ ADP + Phosphate + Succinyl-CoA  (cytosol)
   Genes: sucD [WP_059106678_1] and sucC [WP_059106679_1]

3. Fumarase (FUM), EC 4.2.1.2
   Fumarate + H2O ⇌ L-Malate  (cytosol)
   Genes: fumC [WP_059107678_1]

4. Malate dehydrogenase (MDH), EC 1.1.1.37
   L-Malate + Nicotinamide adenine dinucleotide ⇌ H+ + Nicotinamide adenine dinucleotide - reduced + Oxaloacetate  (cytosol)
   Genes: I6G39_RS01835 [WP_059107370_1]

5. Citrate synthase (CS), EC 2.3.3.3
   Acetyl-CoA + H2O + Oxaloacetate → Citrate + Coenzyme A + H+  (cytosol)
   Genes: I6G39_RS05165 [WP_059107166_1]

6. Aconitase (ACONT), EC 4.2.1.3
   Citrate ⇌ Isocitrate  (cytosol)
   Genes: acnA [WP_059106949_1]

7. Isocitrate dehydrogenase (NADP) (ICDHyr), EC 1.1.1.42
   Isocitrate + Nicotinamide adenine dinucleotide phosphate ⇌ 2-Oxoglutarate + CO2 + Nicotinamide adenine dinucleotide phosphate - reduced  (cytosol)
   Genes: icd [WP_059107167_1]

8. Malate dehydrogenase (ubiquinone 8 as acceptor) (MDH2)
   L-Malate + Ubiquinone-8 → Oxaloacetate + Ubiquinol-8  (cytosol)
   Genes: mqo [WP_059107477_1]

9. Malate dehydrogenase (menaquinone 8 as acceptor) (MDH3)
   L-Malate + Menaquinone 8 → Menaquinol 8 + Oxaloacetate  (cytosol)
   Genes: mqo [WP_059106320_1]

10. Succinate dehydrogenase (SUCD1), EC 1.3.5.1
   Flavin adenine dinucleotide reduced + Fumarate → Flavin adenine dinucleotide oxidized + Succinate  (cytosol)
   Genes: I6G39_RS07575 [WP_059106603_1] and sdhA [WP_059106604_1] and sdhB [WP_059106605_1]